16bestgem Saccharina latissima FEMALE: ethanol degradation IV
Organism: Saccharina latissima
3 reactions and 22 genes.

reaction | equation | compartment | EC | gene rule | PMID
RXN66-1 | ethanol + hydrogen peroxide => 2 H2O + acetaldehyde | cytosol | - | (S_latissima_F_contig841_16297_1) or (S_latissima_F_contig189_5436_1) or (S_latissima_F_contig708_14921_1) | -
RXN66-3: Acetaldehyde:NAD+ oxidoreductase | acetaldehyde + H2O + NAD+ => acetate + NADH + 2 H+ | cytosol | - | (S_latissima_F_contig288_8940_1) or (S_latissima_F_contig706_14903_1) or (S_latissima_F_contig914_16930_1) or (S_latissima_F_contig113_1071_1) or (S_latissima_F_contig1158_1272_1) or (S_latissima_F_contig68_14612_1) or (S_latissima_F_contig288_8940_1 and S_latissima_F_contig1158_1272_1) or (S_latissima_F_contig914_16930_1 and S_latissima_F_contig914_16931_1) or (S_latissima_F_contig376_10697_1) or (S_latissima_F_contig914_16931_1) or (S_latissima_F_contig42_11439_1) or (S_latissima_F_contig484_12345_1) or (S_latissima_F_contig1707_4655_1) or (S_latissima_F_contig718_15048_1) or (S_latissima_F_contig172_4727_1) or (S_latissima_F_contig528_13027_1) or (S_latissima_F_contig171_4674_1) | -
ACETATE--COA-LIGASE-RXN: acetate-CoA ligase | CoA + acetate + ATP <=> acetyl-CoA + diphosphate + AMP | cytosol | - | (S_latissima_F_contig522_12947_1) or (S_latissima_F_contig52_12903_1) or (S_latissima_F_contig60_13812_1) or (S_latissima_F_contig3244_9831_1) | -

Genes: S_latissima_F_contig522_12947_1, S_latissima_F_contig52_12903_1, S_latissima_F_contig60_13812_1, S_latissima_F_contig3244_9831_1, S_latissima_F_contig841_16297_1, S_latissima_F_contig189_5436_1, S_latissima_F_contig708_14921_1, S_latissima_F_contig288_8940_1, S_latissima_F_contig706_14903_1, S_latissima_F_contig914_16930_1, S_latissima_F_contig113_1071_1, S_latissima_F_contig1158_1272_1, S_latissima_F_contig68_14612_1, S_latissima_F_contig914_16931_1, S_latissima_F_contig376_10697_1, S_latissima_F_contig42_11439_1, S_latissima_F_contig484_12345_1, S_latissima_F_contig1707_4655_1, S_latissima_F_contig718_15048_1, S_latissima_F_contig172_4727_1, S_latissima_F_contig528_13027_1, S_latissima_F_contig171_4674_1